# Cobalamin transport and metabolism - Capricornis sumatraensis (Sumatran serow)
KEGG pathway csum04980
Organism: Capricornis sumatraensis (Sumatran serow) (Eukaryotes > Animals > Mammals > Artiodactyla)
Projected from a reference pathway through KEGG orthologs, so not all of it need apply to this organism.
Class: Organismal Systems > Digestive system

## Interactions and regulation (reference wiring, genes placed by orthology)
  Key: -> activation, -| inhibition, => induced expression, =| repressed expression, --- binding, -+- dissociation, ..> indirect effect, -/- lost interaction, ... state change.
  TCN1 --- Cyanocobalamin/Methylcobalamin/Cobamide coenzyme
  ZNF143/ZNF76 --- HCFC1
  ZNF143/ZNF76 is linked to THAP11 (relation type not given)
  HCFC1 => MMACHC
  MMAB -> Cob(II)alamin (binding/association)
  Cobamide coenzyme -> MMUT
  Cobamide coenzyme --- MMAA
  MMAA --- MMUT
  CBLIF --- Cyanocobalamin/Methylcobalamin/Cobamide coenzyme
  TCN2 --- Cyanocobalamin/Methylcobalamin/Cobamide coenzyme
  TCN2 --- CD320
  CD320 --- TCN2
  TCN2 -+- Cyanocobalamin/Methylcobalamin/Cobamide coenzyme
  Hydroxocobalamin/Cyanocobalamin/Methylcobalamin -> MMACHC (binding/association)
  Cob(II)alamin --- MMADHC
  Cob(II)alamin -> MMADHC (binding/association)
  MMADHC ... Cob(II)alamin

## Genes
  MTR (138087678): 5-methyltetrahydrofolate--homocysteine methyltransferase [K00548; EC 2.1.1.13]
  MMAB (138093865): cob(I)alamin adenosyltransferase [K00798; EC 2.5.1.17]
  MMUT (138098022): methylmalonyl-CoA mutase [K01847; EC 5.4.99.2]
  ABCD4 (138074285): ATP-binding cassette, subfamily D (ALD), member 4 [K05678; EC 7.6.2.8]
  CD320 (138086433): CD320 antigen [K06734]
  MMAA (138093924): GTPase [K07588; EC 3.6.5.-]
  PRDX1 (138073387): peroxiredoxin 1 [K13279; EC 1.11.1.24]
  CBLIF (138093058): gastric intrinsic factor [K14615]
  LMBRD1 (138088486): LMBR1 domain-containing protein 1 [K14617]
  MMACHC (138073244): cyanocobalamin reductase (cyanide-eliminating) / alkylcobalamin dealkylase [K14618; EC 1.16.1.6, 2.5.1.151]
  TCN2 (138093458): transcobalamin-2 [K14619]
  HCFC1 (138071305): host cell factor 1 [K14966]
  ZNF143 (138092587): zinc finger protein 143/76 [K20828]
  ZNF76 (138097889): zinc finger protein 143/76 [K20828]
  THAP11 (138096473): THAP domain-containing protein 11 [K23211]
  TCN1 (138092446): transcobalamin-1 [K25741]
  MMADHC (138075897): cobalamin trafficking protein CblD [K26006]
